IMP biosynthesis via salvage pathway in Ramazzottius varieornatus

Class: Purine metabolism. Proteins placed by automatic annotation (unreviewed entries).

Sub-pathway: IMP from AMP
Step 1 of 1: AMP deaminase (EC 3.5.4.6). Genes: RvY_18182-1 (RvY_18182, A0A1D1W4T6)
  AMP + H2O + H(+) = IMP + NH4(+) [RHEA:14777]

Not placed at a step:
Other members. Genes: RvY_01647-1 (RvY_01647, A0A1D1UHW1)
